Pathway: Protein processing in endoplasmic reticulum - Paenibacillus psychroresistens
KEGG pathway ppsc04141
Organism: Paenibacillus psychroresistens (Prokaryotes > Bacteria > Bacilli > Paenibacillus)
The steps and any description are KEGG's general ones. This genome's genes are matched to them by orthology.
Class: Genetic Information Processing > Folding, sorting and degradation

Genes
- htpG (EHS13_04615): molecular chaperone HtpG [K04079]
